Organism: Xenorhabdus kozodoii. Proteins placed by automatic annotation (unreviewed entries).

Sub-pathway: pyridoxine 5'-phosphate from D-erythrose 4-phosphate
Step 1 of 5: erythrose-4-phosphate dehydrogenase (EC 1.2.1.72). Genes: epd (Xkoz_02918, A0A2D0L5E9)
  D-erythrose 4-phosphate + NAD(+) + H2O = 4-phospho-D-erythronate + NADH + 2 H(+) [RHEA:12056]
Step 2 of 5: 4-phosphoerythronate dehydrogenase (EC 1.1.1.290). Genes: pdxB (Xkoz_00020, A0A2D0L2Y6)
  4-phospho-D-erythronate + NAD(+) = (R)-3-hydroxy-2-oxo-4-phosphooxybutanoate + NADH + H(+) [RHEA:18829]
Step 3 of 5: phosphoserine transaminase (EC 2.6.1.52). Genes: serC (Xkoz_00532, A0A2D0LFY4)
  O-phospho-L-serine + 2-oxoglutarate = 3-phosphooxypyruvate + L-glutamate [RHEA:14329]
  4-(phosphooxy)-L-threonine + 2-oxoglutarate = (R)-3-hydroxy-2-oxo-4-phosphooxybutanoate + L-glutamate [RHEA:16573]
Step 4 of 5: 4-hydroxythreonine-4-phosphate dehydrogenase (EC 1.1.1.262). Genes: pdxA (Xkoz_02510, A0A2D0L8V3)
  4-(phosphooxy)-L-threonine + NAD(+) = 3-amino-2-oxopropyl phosphate + CO2 + NADH [RHEA:32275]
Step 5 of 5: pyridoxine 5'-phosphate synthase (EC 2.6.99.2). Genes: pdxJ (Xkoz_01773, A0A2D0LD62)
  3-amino-2-oxopropyl phosphate + 1-deoxy-D-xylulose 5-phosphate = pyridoxine 5'-phosphate + phosphate + 2 H2O + H(+) [RHEA:15265]

Pathway: pyridoxine 5'-phosphate biosynthesis (cofactor biosynthesis) in Xenorhabdus kozodoii.
